A KEGG organism pathway
Organism: Bdellovibrio sp. qaytius (Prokaryotes > Bacteria > Bdellovibrionota > Bdellovibrio)
Projected from a reference pathway through KEGG orthologs, so not all of it need apply to this organism.

## Interactions and regulation (reference wiring, genes placed by orthology)
  Key: -> activation, -| inhibition, => induced expression, =| repressed expression, --- binding, -+- dissociation, ..> indirect effect, -/- lost interaction, ... state change.
  Orthophosphate is linked to the complex of pstB + pstA + pstC + CIK05_04735 [pstS]/CIK05_08430 [pstS] (relation type not given)
  Orthophosphoric monoester is linked to the complex of phnC + phnE + CIK05_02090 [phnD]/CIK05_03325 [phnD]/CIK05_12645 [phnD] (relation type not given)
  Lipo-oligosaccharide is linked to the complex of CIK05_01365 [nodI]/CIK05_15075 [nodI] + CIK05_01360 [nodJ]/CIK05_15070 [nodJ] (relation type not given)
  Thiamine is linked to the complex of CIK05_02840 [thiQ] + CIK05_02835 [thiP] + CIK05_02830 [thiB] (relation type not given)
  Fe3+ is linked to the complex of CIK05_08605 [afuC] + CIK05_08600 [afuB] + CIK05_08595 [afuA] (relation type not given)
  Lipoprotein is linked to the complex of CIK05_10485 [lolD] + CIK05_09790 [lolC_E_F]/CIK05_10490 [lolC_E_F] (relation type not given)
  Lipopolysaccharide is linked to the complex of lptB + lptG + lptF (relation type not given)
  L-Valine/L-Leucine/L-Isoleucine is linked to the complex of CIK05_13970 [livF] + CIK05_13965 [livG] + CIK05_13960 [livM] + CIK05_13955 [livH] + CIK05_13950 [livK] (relation type not given)
  Oligopeptide is linked to CIK05_11980 [oppA] (relation type not given)
  Dipeptide/Heme/5-Aminolevulinate is linked to the complex of CIK05_02140 [dppB] + CIK05_02135 [dppA] (relation type not given)
  Phospholipid is linked to the complex of CIK05_14070 [mlaF]/CIK05_12695 [mlaF] + CIK05_14065 [mlaE]/CIK05_12700 [mlaE] + CIK05_14075 [mlaD]/CIK05_12690 [mlaD] (relation type not given)
  Adenosine/Inosine/Uridine is linked to the complex of CIK05_12755 [bmpA] + CIK05_12740 [nupC] + CIK05_12750 [nupA] + CIK05_12745 [nupB] (relation type not given)
  AI-2/D-Ribose/D-Xylose is linked to CIK05_07515 [rbsB] (relation type not given)
  Biotin is linked to CIK05_10610 [bioY] (relation type not given)
  Biotin is linked to CIK05_10610 [bioY] (relation type not given)

## Genes
  CIK05_08595: hypothetical protein [K02012]
  CIK05_08600: hypothetical protein [K02011]
  CIK05_08605: ABC transporter substrate-binding protein [K02010; EC 7.2.2.7]
  CIK05_02830: thiamine ABC transporter substrate-binding protein [K02064]
  CIK05_02835: hypothetical protein [K02063]
  CIK05_02840: thiamine ABC transporter ATP-binding protein [K02062; EC 7.6.2.15]
  CIK05_14075: MCE family protein [K02067]
  CIK05_12690: MCE family protein [K02067]
  CIK05_14065: ABC transporter permease [K02066]
  CIK05_12700: organic solvent ABC transporter permease [K02066]
  CIK05_14070: ABC transporter ATP-binding protein [K02065]
  CIK05_12695: ABC transporter ATP-binding protein [K02065]
  CIK05_12755: BMP family ABC transporter substrate-binding protein [K07335]
  CIK05_12745: ABC transporter permease [K23535]
  CIK05_12740: sugar ABC transporter permease [K23536]
  CIK05_12750: hypothetical protein [K23537]
  CIK05_07515: sugar ABC transporter substrate-binding protein [K10439]
  CIK05_04735: protein sphX [K02040]
  CIK05_08430: hypothetical protein [K02040]
  pstC (CIK05_07050): phosphate ABC transporter permease subunit PstC [K02037]
  pstA (CIK05_07055): phosphate ABC transporter, permease protein PstA [K02038]
  pstB (CIK05_07060): phosphate ABC transporter ATP-binding protein [K02036; EC 7.3.2.1]
  CIK05_02090: phosphate/phosphite/phosphonate ABC transporter substrate-binding protein [K02044]
  CIK05_03325: phosphate/phosphite/phosphonate ABC transporter substrate-binding protein [K02044]
  CIK05_12645: phosphate/phosphite/phosphonate ABC transporter substrate-binding protein [K02044]
  phnE (CIK05_12635): phosphonate ABC transporter, permease protein PhnE [K02042]
  phnC (CIK05_12640): phosphonate ABC transporter ATP-binding protein [K02041; EC 7.3.2.2]
  CIK05_13950: ethanolamine utilization protein EutJ [K01999]
  CIK05_13955: branched-chain amino acid ABC transporter permease [K01997]
  CIK05_13960: branched-chain amino acid ABC transporter permease [K01998]
  CIK05_13965: ABC transporter ATP-binding protein [K01995]
  CIK05_13970: ABC transporter ATP-binding protein [K01996]
  CIK05_11980: hypothetical protein [K15580]
  CIK05_02135: ABC transporter substrate-binding protein [K12368]
  CIK05_02140: dipeptide ABC transporter permease DppB [K12369]
  CIK05_14565: peptide ABC transporter substrate-binding protein [K13893]
  CIK05_14560: peptide ABC transporter permease [K13894]
  CIK05_14555: peptide ABC transporter permease [K13895]
  CIK05_10610: biotin transporter BioY [K03523]
  CIK05_01360: ABC transporter permease [K09694]
  CIK05_15070: ABC transporter permease [K09694]
  CIK05_01365: ABC transporter ATP-binding protein [K09695]
  CIK05_15075: ABC transporter ATP-binding protein [K09695]
  CIK05_09790: ABC transporter permease [K09808]
  CIK05_10490: ABC transporter permease [K09808]
  CIK05_10485: lipoprotein-releasing system ATP-binding protein LolD [K09810; EC 7.6.2.-]
  lptF (CIK05_06415): LPS export ABC transporter permease LptF [K07091]
  lptG (CIK05_04775): LPS export ABC transporter permease LptG [K11720]
  lptB (CIK05_12960): LPS export ABC transporter ATP-binding protein [K06861; EC 7.5.2.5]
  CIK05_00685: hypothetical protein [K09811]
  CIK05_00680: cell division ATP-binding protein FtsE [K09812]
  CIK05_15180: ABC transporter ATP-binding protein [K11085; EC 7.5.2.6]
  CIK05_02710: multidrug ABC transporter ATP-binding protein [K05665; EC 7.6.2.3]
  CIK05_09670: MacB family efflux pump subunit [K05685; EC 7.6.2.-]

The pathway described above: ABC transporters - Bdellovibrio sp. qaytius
KEGG pathway bdq02010
Class: Environmental Information Processing > Membrane transport

The ATP-binding cassette (ABC) transporters form one of the largest known protein families, and are widespread in bacteria, archaea, and eukaryotes. They couple ATP hydrolysis to active transport of a wide variety of substrates such as ions, sugars, lipids, sterols, peptides, proteins, and drugs. The structure of a prokaryotic ABC transporter usually consists of three components; typically two integral membrane proteins each having six transmembrane segments, two peripheral proteins that bind and hydrolyze ATP, and a periplasmic (or lipoprotein) substrate-binding protein. Many of the genes for the three components form operons as in fact observed in many bacterial and archaeal genomes. On the other hand, in a typical eukaryotic ABC transporter, the membrane spanning protein and the ATP-binding protein are fused, forming a multi-domain protein with the membrane-spanning domain (MSD) and the nucleotide-binding domain (NBD).
